One subsystem of AGORA2 Dialister invisus DSM 15470, a genome-scale metabolic model of Dialister invisus DSM 15470, version 2.01: 56 reactions and 22 genes.

1. deoxycytidine kinase, EC 2.7.1.74
   ATP + Deoxycytidine <=> ADP + dCMP + proton  (cytosol)

2. Cytidylate Kinase (dCMP), EC 2.7.4.13, 2.7.4.14, 2.7.4.25
   ATP + dCMP <=> ADP + dCDP  (cytosol)
   Genes: g.2571.peg.1094

3. adenylate kinase (dCTP)
   AMP + dCTP <=> ADP + dCDP  (cytosol)
   Genes: 592028.3.885_17.peg

4. Nucleoside-Diphosphate Kinase (ATP:dCDP), EC 2.7.4.6
   ATP + dCDP <=> ADP + dCTP  (cytosol)
   Genes: g.2571.peg.1673

5. dCTP deaminase, EC 3.5.4.13
   dCTP + Water + proton => dUTP + Ammonium  (cytosol)
   Genes: g.2571.peg.369

6. adenylate kinase (dUTP)
   AMP + dUTP <=> ADP + dUDP  (cytosol)
   Genes: 592028.3.885_17.peg

7. Nucleoside-Diphosphate Kinase (ATP:dUDP), EC 2.7.4.6
   ATP + dUDP <=> ADP + dUTP  (cytosol)
   Genes: g.2571.peg.1673

8. ATP:dUMP Phosphotransferase, EC 3.2.1.18
   ATP + dUMP <=> ADP + dUDP  (cytosol)
   Genes: g.2571.peg.1767

9. Adenylate Kinase, EC 2.7.4.3
   AMP + ATP <=> 2 ADP  (cytosol)
   Genes: 592028.3.885_17.peg

10. adenylate kinase (Inorganic triphosphate), EC 2.7.4.3
   AMP + triphosphate(5-) <=> ADP + Diphosphate  (cytosol)
   Genes: g.2571.peg.1347

11. Adentylate Kinase (GTP), EC 2.7.4.10, 2.7.4.4
   AMP + GTP <=> ADP + GDP  (cytosol)
   Genes: 592028.3.885_17.peg

12. ADPribose Diphosphatase, EC 3.6.1.13
   ADPribose + Water => AMP + 2 proton + alpha-D-Ribose 5-phosphate  (cytosol)
   Genes: g.2571.peg.1294

13. Adenylosuccinate Synthase, EC 6.3.4.4
   L-aspartate + GTP + IMP => N6-(1,2-Dicarboxyethyl)-AMP + GDP + 2 proton + hydrogenphosphate  (cytosol)
   Genes: 592028.3.1601.peg

14. 3, 5-Bisphosphate Nucleotidase, EC 3.1.3.7, 3.1.3.97
   Water + adenosine 3,5-bismonophosphate(4-) => AMP + hydrogenphosphate  (cytosol)

15. ATPcytidine 5-Phosphotransferase, EC 2.7.1.213, 2.7.1.48
   ATP + Cytidine => ADP + CMP + proton  (cytosol)
   Genes: g.2571.peg.1168

16. cytidine kinase (GTP), EC 2.7.1.213, 2.7.1.48
   Cytidine + GTP => CMP + GDP + proton  (cytosol)
   Genes: g.2571.peg.1168

17. Cytidylate Kinase (CMP), EC 2.7.4.14, 2.7.4.25
   ATP + CMP <=> ADP + CDP  (cytosol)
   Genes: g.2571.peg.1094

18. adenylate kinase (CTP)
   AMP + CTP <=> ADP + CDP  (cytosol)
   Genes: 592028.3.885_17.peg

19. Nucleoside-Diphosphate Kinase (ATP:CDP), EC 2.7.4.6
   ATP + CDP <=> ADP + CTP  (cytosol)
   Genes: g.2571.peg.1673

20. dCTP deaminase, EC 3.5.4.13
   CTP + Water + proton => Ammonium + UTP  (cytosol)
   Genes: g.2571.peg.369

21. CTP Synthase (NH3), EC 6.3.4.2
   ATP + Ammonium + UTP => ADP + CTP + 2 proton + hydrogenphosphate  (cytosol)
   Genes: g.2571.peg.862 or g.2571.peg.408

22. ribonucleoside-triphosphate reductase (CTP), EC 1.17.4.2
   CTP + Reduced thioredoxin => dCTP + Water + Oxidized thioredoxin  (cytosol)
   Genes: g.2571.peg.485

23. UTPcytidine 5-phosphotransferase, EC 2.7.1.48
   Cytidine + UTP => CMP + proton + UDP  (cytosol)
   Genes: g.2571.peg.1168

24. Nucleoside-Diphosphate Kinase (ATP:UDP), EC 2.7.4.6
   ATP + UDP <=> ADP + UTP  (cytosol)
   Genes: 592028.3.87_16.peg

25. ribonucleoside-triphosphate reductase (UTP), EC 1.17.4.2
   Reduced thioredoxin + UTP => dUTP + Water + Oxidized thioredoxin  (cytosol)
   Genes: g.2571.peg.485

26. Uridine triphosphate:AMP phosphotransferase, EC 2.7.4.10
   AMP + UTP <=> ADP + UDP  (cytosol)
   Genes: 592028.3.885_17.peg

27. Ribonucleoside-Diphosphate Reductase (CDP), EC 1.17.4.1
   CDP + Reduced thioredoxin => dCDP + Water + Oxidized thioredoxin  (cytosol)
   Genes: g.2571.peg.540

28. Deoxyguanylate Kinase (dGMP:ATP), EC 2.7.4.12, 2.7.4.13, 2.7.4.8
   ATP + dGMP <=> ADP + dGDP  (cytosol)
   Genes: g.2571.peg.1767 or g.2571.peg.1767

29. adenylate kinase (dGTP)
   AMP + dGTP <=> ADP + dGDP  (cytosol)
   Genes: 592028.3.885_17.peg

30. Nucleoside-Diphosphate Kinase (ATP:dGDP), EC 2.7.4.6
   ATP + dGDP <=> ADP + dGTP  (cytosol)
   Genes: g.2571.peg.1673

31. IMP Dehydrogenase, EC 1.1.1.205
   Water + IMP + Nicotinamide adenine dinucleotide => proton + Nicotinamide adenine dinucleotide - reduced + Xanthosine 5-phosphate  (cytosol)
   Genes: 592028.3.741_21.peg

32. GMP Synthase, EC 6.3.5.2
   ATP + L-glutamine + Water + Xanthosine 5-phosphate => AMP + L-glutamate + GMP + 2 proton + Diphosphate  (cytosol)
   Genes: 592028.3.585_17.peg or 592028.3.812_17.peg

33. Guanylate Kinase (GMP:ATP), EC 2.7.4.8
   ATP + GMP <=> ADP + GDP  (cytosol)
   Genes: g.2571.peg.1767 or g.2571.peg.1767

34. guanylate kinase (GMPdATP), EC 2.7.4.8
   dATP + GMP <=> dADP + GDP  (cytosol)
   Genes: g.2571.peg.1767

35. adenylate kinase (dATP)
   AMP + dATP <=> ADP + dADP  (cytosol)
   Genes: 592028.3.885_17.peg

36. Nucleoside-Diphosphate Kinase (ATP:dADP), EC 2.7.4.6
   ATP + dADP <=> ADP + dATP  (cytosol)
   Genes: g.2571.peg.1673

37. ATP:AMP Phosphotransferase Ec:2.7.4.11
   ATP + dAMP(2-) <=> ADP + dADP  (cytosol)
   Genes: g.2571.peg.1347

38. 5-Nucleotidase (GMP), EC 3.1.3.5
   GMP + Water => Guanosine + hydrogenphosphate  (cytosol)
   Genes: g.2571.peg.831

39. 5-Nucleotidase (XMP), EC 3.1.3.5
   Water + Xanthosine 5-phosphate => hydrogenphosphate + xanthosine  (cytosol)
   Genes: g.2571.peg.831

40. Nucleoside-Diphosphate Kinase (ATP:GDP), EC 2.7.4.6
   ATP + GDP <=> ADP + GTP  (cytosol)
   Genes: g.2571.peg.1673

41. 5-Nucleotidase (dAMP), EC 3.1.3.5, 3.1.3.89
   dAMP(2-) + Water => 2-deoxyadenosine + hydrogenphosphate  (cytosol)
   Genes: g.2571.peg.831

42. 5-Nucleotidase (AMP), EC 3.1.3.5
   AMP + Water => Adenosine + hydrogenphosphate  (cytosol)
   Genes: g.2571.peg.831

43. Adenosine Kinase, EC 2.7.1.20, 2.7.1.74
   Adenosine + ATP => ADP + AMP + proton  (cytosol)
   Genes: g.2571.peg.1670

44. 5-Nucleotidase (dGMP), EC 3.1.3.5, 3.1.3.89
   dGMP + Water => Deoxyguanosine + hydrogenphosphate  (cytosol)
   Genes: g.2571.peg.831

45. Ribonucleoside-Diphosphate Reductase (ADP), EC 1.17.4.1
   ADP + Reduced thioredoxin => dADP + Water + Oxidized thioredoxin  (cytosol)
   Genes: g.2571.peg.540

46. Ribonucleoside-Diphosphate Reductase (GDP), EC 1.17.4.1
   GDP + Reduced thioredoxin => dGDP + Water + Oxidized thioredoxin  (cytosol)
   Genes: g.2571.peg.540

47. Ribonucleoside-Diphosphate Reductase (UDP), EC 1.17.4.1
   Reduced thioredoxin + UDP => dUDP + Water + Oxidized thioredoxin  (cytosol)
   Genes: g.2571.peg.540

48. ribonucleoside-triphosphate reductase (ATP), EC 1.17.4.2
   ATP + Reduced thioredoxin => dATP + Water + Oxidized thioredoxin  (cytosol)
   Genes: g.2571.peg.485

49. ribonucleoside-triphosphate reductase (GTP), EC 1.17.4.2
   GTP + Reduced thioredoxin => dGTP + Water + Oxidized thioredoxin  (cytosol)
   Genes: g.2571.peg.485

50. Thymidylate Synthase, EC 2.1.1.45
   dUMP + 5,10-Methylenetetrahydrofolate => 7,8-Dihydrofolate + dTMP  (cytosol)
   Genes: 592028.3.1429_20.peg

51. DTMP Kinase, EC 2.7.4.12, 2.7.4.13, 2.7.4.9
   ATP + dTMP => ADP + dTDP  (cytosol)
   Genes: g.2571.peg.1342

52. adenylate kinase (dTTP)
   AMP + dTTP <=> ADP + dTDP  (cytosol)
   Genes: 592028.3.885_17.peg

53. Nucleoside-Diphosphate Kinase (ATP:dTDP), EC 2.7.4.6
   ATP + dTDP <=> ADP + dTTP  (cytosol)
   Genes: g.2571.peg.1673

54. UMP Kinase, EC 2.7.4.14, 2.7.4.22, 2.7.4.4
   ATP + UMP <=> ADP + UDP  (cytosol)
   Genes: 592028.3.peg.428

55. ITPcytidine 5-phosphotransferase, EC 2.7.4.14
   Cytidine + ITP(3-) => CMP + proton + IDP(3-)  (cytosol)
   Genes: g.2571.peg.1094

56. Nucleoside-Diphosphate Kinase (ATP:IDP), EC 2.7.4.6
   ATP + IDP(3-) <=> ADP + ITP(3-)  (cytosol)
   Genes: g.2571.peg.1673

Subsystem: Nucleotide interconversion